Pathway: Glutathione metabolism - Cylindrospermopsis raciborskii
KEGG pathway crk00480
Organism: Cylindrospermopsis raciborskii (Prokaryotes > Bacteria > Cyanobacteriota > Cylindrospermopsis)
Genes are placed on KEGG's reference pathway by orthology. The organism may not use every step.
Class: Metabolism > Metabolism of other amino acids

Reactions
  gamma-L-Glutamyl-L-cysteine => Glutathione. ATP + gamma-L-Glutamyl-L-cysteine + Glycine <=> ADP + Orthophosphate + Glutathione (R00497, EC 6.3.2.3). Catalysed by glutathione synthase: gshB (L3I90_04535).
  5-Oxoproline => L-Glutamate. ATP + 5-Oxoproline + 2 H2O <=> ADP + Orthophosphate + L-Glutamate (R00251, EC 3.5.2.9). Catalysed by 5-oxoprolinase (ATP-hydrolysing): L3I90_03535.
  NADPH + Glutathione disulfide => NADP+ + Glutathione. 2 Glutathione + NADP+ <=> Glutathione disulfide + NADPH + H+ (R00115, EC 1.8.1.7). Catalysed by glutathione reductase (NADPH): gorA (L3I90_10385).
  Cys-Gly => Glycine + L-Cysteine. Cys-Gly + H2O <=> L-Cysteine + Glycine (R00899, EC 3.4.11.1, 3.4.11.2). Catalysed by leucyl aminopeptidase: L3I90_00175; aminopeptidase N: L3I90_02315.
  RX + Glutathione => R-S-Glutathione. RX + Glutathione <=> Halide + R-S-Glutathione (R03522, EC 2.5.1.18). Catalysed by glutathione S-transferase: L3I90_10730, L3I90_12105.
  R-S-Cysteinylglycine => S-Substituted L-cysteine + Glycine. R-S-Cysteinylglycine + H2O <=> S-Substituted L-cysteine + Glycine (R04951, EC 3.4.11.1, 3.4.11.2). Catalysed by leucyl aminopeptidase: L3I90_00175; aminopeptidase N: L3I90_02315.
  NADP+ => NADPH. Isocitrate + NADP+ <=> 2-Oxoglutarate + CO2 + NADPH + H+ (R00267, EC 1.1.1.42). Catalysed by isocitrate dehydrogenase: L3I90_09020.
  NADP+ => NADPH. 6-Phospho-D-gluconate + NADP+ <=> D-Ribulose 5-phosphate + CO2 + NADPH + H+ (R01528, EC 1.1.1.44). Catalysed by 6-phosphogluconate dehydrogenase: gndA (L3I90_13520).
  NADP+ => NADPH. beta-D-Glucose 6-phosphate + NADP+ <=> D-Glucono-1,5-lactone 6-phosphate + NADPH + H+ (R02736, EC 1.1.1.363, 1.1.1.49). Catalysed by glucose-6-phosphate 1-dehydrogenase: zwf (L3I90_15355).
